A KEGG organism pathway
Organism: Cellvibrio sp. PSBB006 (Prokaryotes > Bacteria > other Gammaproteobacteria > Cellvibrio)
Genes are placed on KEGG's reference pathway by orthology. The organism may not use every step.

[Reactions]
Propenoyl-CoA <=> 3-Hydroxypropionyl-CoA. 3-Hydroxypropionyl-CoA <=> Propenoyl-CoA + H2O (R03045, EC 4.2.1.17). Catalysed by 3-hydroxyacyl-CoA dehydrogenase / enoyl-CoA hydratase / 3-hydroxybutyryl-CoA epimerase: CBR65_10900; 3-hydroxyacyl-CoA dehydrogenase / enoyl-CoA hydratase / 3-hydroxybutyryl-CoA epimerase / enoyl-CoA isomerase: CBR65_02210.
beta-Alanine => Pantothenate. ATP + (R)-Pantoate + beta-Alanine <=> AMP + Diphosphate + Pantothenate (R02473, EC 6.3.2.1). Catalysed by pantoate--beta-alanine ligase: CBR65_10040.
L-Aspartate => beta-Alanine. L-Aspartate <=> beta-Alanine + CO2 (R00489, EC 4.1.1.11). Catalysed by aspartate 1-decarboxylase: CBR65_10035.

This pathway is beta-Alanine metabolism - Cellvibrio sp. PSBB006.
KEGG pathway cell00410
Class: Metabolism > Metabolism of other amino acids
